A KEGG organism pathway
Organism: Pseudomonas cimarronensis MAC6 (Prokaryotes > Bacteria > other Gammaproteobacteria > Pseudomonadales)
The steps and any description are KEGG's general ones. This genome's genes are matched to them by orthology.
Only part of this genome's gene assignments is listed here.

[Reactions]
L-Glutamate => L-Glutamyl 5-phosphate. ATP + L-Glutamate <=> ADP + L-Glutamyl 5-phosphate (R00239, EC 2.7.2.11). Catalysed by glutamate 5-kinase: proB (ACOCLD_06080).

Name of this pathway: Carbapenem biosynthesis - Pseudomonas cimarronensis MAC6
KEGG pathway pcim00332
Class: Metabolism > Biosynthesis of other secondary metabolites
